# Biosynthesis of various plant secondary metabolites - Glaesserella sp. 15-184
KEGG pathway gle00999
Organism: Glaesserella sp. 15-184 (Prokaryotes > Bacteria > other Gammaproteobacteria > Glaesserella)
Derived from the reference map by orthology, which does not show that the pathway is active here.
Only part of this genome's gene assignments is listed here.
Class: Metabolism > Biosynthesis of other secondary metabolites

[Reactions]
  L-Methionine => S-Adenosyl-L-methionine. Orthophosphate + Diphosphate + S-Adenosyl-L-methionine <=> ATP + L-Methionine + H2O (R00177, EC 2.5.1.6). Catalysed by S-adenosylmethionine synthetase: metK (CJD39_02085).
  3-Dehydroshikimate => 3,5-Dehydroshikimate. 3-Dehydroshikimate + NADP+ <=> 3,5-Dehydroshikimate + NADPH + H+ (R12885, EC 1.1.1.25). Catalysed by shikimate dehydrogenase: CJD39_06950, CJD39_09610.
